Glutathione metabolism in Pantoea agglomerans

Class: Sulfur metabolism. Proteins placed by automatic annotation (unreviewed entries).

Member: gamma-glutamyltransferase (EC 2.3.2.2); glutathione gamma-glutamate hydrolase (EC 3.4.19.13). Genes: ggt_2 (NCTC9381_00443, A0A379A9K6)
  an N-terminal (5-L-glutamyl)-[peptide] + an alpha-amino acid = 5-L-glutamyl amino acid + an N-terminal L-alpha-aminoacyl-[peptide] [RHEA:23904]
  an S-substituted glutathione + H2O = an S-substituted L-cysteinylglycine + L-glutamate [RHEA:59468]
  glutathione + H2O = L-cysteinylglycine + L-glutamate [RHEA:28807]
